Glyoxylate cycle in Tsukamurella pulmonis

Class: Carbohydrate metabolism. Proteins placed by automatic annotation (unreviewed entries).

Sub-pathway: (S)-malate from isocitrate
Step 2 of 2: malate synthase (EC 2.3.3.9). Genes: glcB (SAMN04489765_2629, A0A1H1FD50)
  glyoxylate + acetyl-CoA + H2O = (S)-malate + CoA + H(+) [RHEA:18181]
